Receptor: GRIA2
Organism: Callithrix jacchus

Ligands in cell-cell communication lists:
1. PRRT1: listed by ConnectomeDB2025; inferred from the human pair; PMID 34408636